S-adenosyl-L-methionine biosynthesis in Methanomethylovorans hollandica DSM 15978

Class: Amino-acid biosynthesis. Proteins placed by automatic annotation (unreviewed entries).

Sub-pathway: S-adenosyl-L-methionine from L-methionine
Step 1 of 1: methionine adenosyltransferase (EC 2.5.1.6). Genes: mat (Metho_0094, L0KWF0)
  L-methionine + ATP + H2O = S-adenosyl-L-methionine + phosphate + diphosphate [RHEA:21080]

Not placed at a step:
Member: adenosine deaminase (EC 3.5.4.4); S-adenosylhomocysteine deaminase (EC 3.5.4.28); 5'-deoxyadenosine deaminase (EC 3.5.4.41); S-methyl-5'-thioadenosine deaminase (EC 3.5.4.31). Genes: dadD (Metho_1914, L0KYA0)
  adenosine + H2O + H(+) = inosine + NH4(+) [RHEA:24408]
  S-adenosyl-L-homocysteine + H2O + H(+) = S-inosyl-L-homocysteine + NH4(+) [RHEA:20716]
  5'-deoxyadenosine + H2O + H(+) = 5'-deoxyinosine + NH4(+) [RHEA:42892]
  S-methyl-5'-thioadenosine + H2O + H(+) = S-methyl-5'-thioinosine + NH4(+) [RHEA:25025]
Member: S-inosyl-L-homocysteine hydrolase (EC 3.13.1.9). Genes: Metho_1915 (L0KXA7)
  S-inosyl-L-homocysteine + H2O = L-homocysteine + inosine [RHEA:59828]
